Purine nucleoside salvage in Serinus canaria

Class: Purine metabolism. Proteins placed by automatic annotation (unreviewed entries).

Member: purine-nucleoside phosphorylase (EC 2.4.2.1). Genes: PNP (A0A8C9U8S8)
  inosine + phosphate = alpha-D-ribose 1-phosphate + hypoxanthine [RHEA:27646]
  guanosine + phosphate = alpha-D-ribose 1-phosphate + guanine [RHEA:13233]
  2'-deoxyinosine + phosphate = 2-deoxy-alpha-D-ribose 1-phosphate + hypoxanthine [RHEA:27750]
  2'-deoxyguanosine + phosphate = 2-deoxy-alpha-D-ribose 1-phosphate + guanine [RHEA:27738]
